Benzoate degradation in Peterkaempfera bronchialis
Subsystem of 2126346.6 (emmamglass/ProbioticsAndWomensHealth), a genome-scale metabolic model of Peterkaempfera bronchialis. It holds 21 reactions and 41 genes.
The model file names no subsystems; reactions are grouped by the subsystem or pathway that their identifiers have in BiGG, VMH, KEGG or MetaCyc, so a group may be only a fragment of its pathway.
Gene identifiers with a prefix, such as stri:C7M71_026905, appear to be sequence matches in KEGG and can belong to other species.

1. 4-Carboxymuconolactone carboxy-lyase, EC 4.1.1.44
   4-Carboxymuconolactone + H+ → CO2 + 3-oxoadipate-enol-lactone  (cytosol)
   Genes: stri:C7M71_026905 or rsc:RCFBP_11121 or srn:A4G23_04871 or splm:BXU08_05405 or rhy:RD110_24780

2. 4-Carboxymethylbut-3-en-4-olide enol-lactonohydrolase, EC 3.1.1.24
   3-oxoadipate-enol-lactone + H2O ⇌ 3-Oxoadipate + H+  (cytosol)
   Genes: metx:A3862_13425 or mym:A176_007214 or srn:A4G23_04871 or cdn:BN940_01306 or abai:IMCC26256_11305 or bug:BC1001_4292 or phh:AFB00_12485 or salj:SMD11_6130

3. 4-Hydroxybenzoate,Nadph:Oxygen Oxidoreductase (3-Hydroxylating), EC 1.14.13.2, 1.14.13.33
   4-Hydroxybenzoate + NADPH + O2 + H+ → Protocatechuate + H2O + NADP  (cytosol)
   Genes: stri:C7M71_007610

4. rxn03896, EC 6.2.1.-
   Hexahydrobenzoic acid + ATP + CoA → Cyclohexane-1-carboxyl-CoA + PPi + AMP + H+  (cytosol)
   Genes: gru:GCWB2_11645

5. 3-hydroxybenzoate,NADH:oxygen oxidoreductase (6-hydroxylating), EC 1.14.13.24
   3-Hydroxybenzoate + NADH + O2 + H+ → Gentisate + H2O + NAD  (cytosol)
   Genes: stri:C7M71_014685

6. 2-Hydroxy-4-oxobutane-1,2,4-tricarboxylate 2,3-hydro-lyase, EC 4.2.1.83
   4-Carboxy-4-hydroxy-2-oxoadipate ⇌ 4-Oxalomesaconate + H2O  (cytosol)
   Genes: gct:GC56T3_2841 or acad:UA74_15750 or paej:H70737_19345 or pse:NH8B_3548

7. 3-hydroxypimeloyl-CoA:NAD+ oxidoreductase, EC 1.1.1.259
   3-Hydroxypimelyl-CoA + NAD ⇌ 3-Ketopimelyl-CoA + NADH + H+  (cytosol)
   Genes: cbw:RR42_s3042 or rhh:E0Z06_08640

8. dicarboxylate 3oxoacyl-coa thiolase (c7:0), EC 2.3.1.-
   3-Ketopimelyl-CoA + CoA ⇌ Acetyl-CoA + Glutaryl-CoA  (cytosol)
   Genes: stri:C7M71_000540 or stri:C7M71_001160 or stri:C7M71_018425 or stri:C7M71_023280

9. (S)-3-Hydroxybutanoyl-CoA:NADP+ oxidoreductase, EC 1.1.1.157
   NADPH + H+ + Acetoacetyl-CoA ⇌ NADP + (S)-3-Hydroxybutyryl-CoA  (cytosol)
   Genes: stri:C7M71_008135 or stri:C7M71_027955 or stri:C7M71_007355 or stri:C7M71_020795 or stri:C7M71_024025

10. 2-Carboxy-2,5-dihydro-5-oxofuran-2-acetate lyase (decyclizing), EC 5.5.1.2
   4-Carboxymuconolactone → 3-Carboxy-cis,cis-muconate + H+  (cytosol)
   Genes: stri:C7M71_014695

11. benzoate 1,2-dioxygenase, EC 1.14.12.10
   NADH + O2 + H+ + Benzoate → cis-1,2-dihydroxybenzoate + NAD  (cytosol)
   Genes: mvq:MYVA_5337 or avn:Avin_08610

12. rxn03898, EC 1.14.12.10
   NADPH + O2 + H+ + Benzoate → NADP + cis-1,2-dihydroxybenzoate  (cytosol)
   Genes: mvq:MYVA_5337 or avn:Avin_08610

13. 2-Hydroxymuconate-Semialdehyde Formylhydrolase, EC 3.7.1.9
   2-Hydroxymuconic semialdehyde + H2O → Formate + H+ + Oxopent-4-enoate  (cytosol)
   Genes: psee:FRP1_12950

14. Benzene-1,2,4-triol:oxygen 1,2-oxidoreductase (decyclizing), EC 1.13.11.37
   O2 + Hydroxyquinol → 3-Hydroxy-cis,cis-muconate + 2 H+  (cytosol)
   Genes: stri:C7M71_022705

15. (S)-5-oxo-2,5-dihydrofuran-2-acetate delta3-delat2-isomerase, EC 5.3.3.4
   (+)-Muconolactone → 3-oxoadipate-enol-lactone  (cytosol)
   Genes: ssyi:EKG83_29400

16. 4-Hydroxy-4-Methyl-2-Oxoglutarate Pyruvate-Lyase (Pyruvate-Forming), EC 4.1.3.17
   Parapyruvate ⇌ 2 Pyruvate  (cytosol)
   Genes: stri:C7M71_012845

17. 4-Carboxy-4-Hydroxy-2-Oxoadipate Oxaloacetate-Lyase (Pyruvate-Forming), EC 4.1.3.17
   4-Carboxy-4-hydroxy-2-oxoadipate ⇌ Pyruvate + Oxaloacetate  (cytosol)
   Genes: stri:C7M71_012845

18. 2,3-Dihydroxybenzoate carboxy-lyase, EC 4.1.1.46
   2,3-Dihydroxybenzoate + H+ → Catechol + CO2  (cytosol)
   Genes: achr:C2U31_23380

19. rxn03864, EC 1.1.1.-
   2-Hydroxycyclohexane-1-carboxyl-CoA + NAD → 2-Oxocyclohexane-1-carbonyl-CoA + NADH + H+  (cytosol)
   Genes: srn:A4G23_05459

20. 2-Hydroxymuconate semialdehyde:NAD+ 6-oxidoreductase, EC 1.2.1.32, 1.2.1.85
   H2O + NAD + 2-Hydroxymuconic semialdehyde ⇌ 2-Hydroxymuconate + NADH + 2 H+  (cytosol)
   Genes: lug:FPZ22_13395

21. 4-oxalocrotonate tautomerase, EC 5.3.2.-, 5.3.2.6
   2-Hydroxymuconate ⇌ 4-Oxalocrotonate  (cytosol)
   Genes: stri:C7M71_013870